Organism: Marchantia polymorpha
Source: MapMan bin assignment (PLAZA 5.0)

Genes assigned to this bin (1):
- Mapoly0035s0113

MapMan bin: Multi-process regulation > UPR (Unfolded Protein Response) signalling > S1P/S2P-bZIP17/28 pathway > regulatory co-chaperone (BAG7)
Identifier: 27.11.2.4
Parent bin: Multi-process regulation > UPR (Unfolded Protein Response) signalling > S1P/S2P-bZIP17/28 pathway
